(R)-pantothenate biosynthesis in Asanoa ishikariensis

Class: Cofactor biosynthesis. Proteins placed by automatic annotation (unreviewed entries).

Sub-pathway: (R)-pantoate from 3-methyl-2-oxobutanoate
Step 1 of 2: 3-methyl-2-oxobutanoate hydroxymethyltransferase (EC 2.1.2.11). Genes: panB (SAMN05421684_2443, A0A1H3NYF5)
  (6R)-5,10-methylene-5,6,7,8-tetrahydrofolate + 3-methyl-2-oxobutanoate + H2O = 2-dehydropantoate + (6S)-5,6,7,8-tetrahydrofolate [RHEA:11824]
Step 2 of 2: 2-dehydropantoate 2-reductase (EC 1.1.1.169). Genes: SAMN05421684_2122 (A0A1H3NJV4), SAMN05421684_4472 (A0A1H3S4C0)
  (R)-pantoate + NADP(+) = 2-dehydropantoate + NADPH + H(+) [RHEA:16233]

Sub-pathway: beta-alanine from L-aspartate
Step 1 of 1: aspartate 1-decarboxylase (EC 4.1.1.11). Genes: panD (SAMN05421684_4927, A0A1H3SY21)
  L-aspartate + H(+) = beta-alanine + CO2 [RHEA:19497]

Sub-pathway: (R)-pantothenate from (R)-pantoate and beta-alanine
Step 1 of 1: pantoate--beta-alanine ligase (AMP-forming) (EC 6.3.2.1). Genes: panC (SAMN05421684_8143, A0A1H3UVD0)
  (R)-pantoate + beta-alanine + ATP = (R)-pantothenate + AMP + diphosphate + H(+) [RHEA:10912]
